# Protein biosynthesis > mRNA quality control > Exon Junction complex (EJC) > peripheral components > component ACINUS

Organism: Sorghum bicolor
Source: MapMan bin assignment (PLAZA 5.0)

Genes assigned to this bin (1):
- LOC110431408 (formin-like protein 5)

Identifier: 17.3.1.2.4
Parent bin: Protein biosynthesis > mRNA quality control > Exon Junction complex (EJC) > peripheral components
